MapMan bin: Solute transport > carrier-mediated transport > MFS superfamily > sugar transporter (SUT/SUC)
Species: Olea europaea
Database: MapMan bin assignment (PLAZA 5.0)
Identifier: 24.2.2.4
Parent bin: Solute transport > carrier-mediated transport > MFS superfamily

Genes assigned to this bin (6):
Oeu052426.1 Oeu052427.1 Oeu017874.1 Oeu001581.1 Oeu004771.1 Oeu000557.1
